# Protein translocation > endoplasmic reticulum > co-translational insertion system > SRP (signal recognition particle) receptor complex

Organism: Arabidopsis thaliana
Source: MapMan bin assignment (Mercator4 X4, Ensembl Plants 39)

Protein translocation > endoplasmic reticulum > co-translational insertion system > SRP (signal recognition particle) receptor complex > SR-alpha component (1):
- AT4G30600 (signal recognition particle receptor alpha subunit family protein)

Protein translocation > endoplasmic reticulum > co-translational insertion system > SRP (signal recognition particle) receptor complex > SR-beta component (2):
- AT2G18770 (P-loop containing nucleoside triphosphate hydrolases superfamily protein)
- AT5G05670 (signal recognition particle binding protein)

Identifier: 23.3.1.2
Parent bin: Protein translocation > endoplasmic reticulum > co-translational insertion system
Child terms with annotated genes: Protein translocation > endoplasmic reticulum > co-translational insertion system > SRP (signal recognition particle) receptor complex > SR-alpha component (1); Protein translocation > endoplasmic reticulum > co-translational insertion system > SRP (signal recognition particle) receptor complex > SR-beta component (2)
